Heme A biosynthesis in Gemmobacter megaterium

Class: Porphyrin-containing compound metabolism. Proteins placed by automatic annotation (unreviewed entries).

Sub-pathway: heme A from heme O
Step 1 of 1: heme a synthase (EC 1.17.99.9). Genes: ctaA (SAMN05421774_106154, A0A1N7PV69)
  Fe(II)-heme o + 2 A + H2O = Fe(II)-heme a + 2 AH2 [RHEA:63388]
